One subsystem of EMBL GEMs Silicibacter lacuscaerulensis ITI 1157, a genome-scale metabolic model of Silicibacter lacuscaerulensis ITI 1157: 9 reactions and 4 genes.
The model file names no subsystems; reactions are grouped by the subsystem or pathway that their identifiers have in BiGG, VMH, KEGG or MetaCyc, so a group may be only a fragment of its pathway.

1. Aldehyde dehydrogenase  propanal  NAD
   H2O + NAD+ + Propanal => 2 H+ + NADH + Propionate (n-C3:0)  (cytosol)
   Genes: WP_005980286.1

2. Aldehyde dehydrogenase  aminoacetaldehyde  NAD
   H2O + NAD+ + Aminoacetaldehyde => Glycine + H+ + NADH  (cytosol)
   Genes: WP_005980286.1

3. Aldehyde dehydrogenase  hexanal  NAD, EC 1.2.1.3, 1.2.1.36, 1.2.1.48
   H2O + NAD+ + Hexanal => 2 H+ + Hexanoate (n-C6:0) + NADH  (cytosol)
   Genes: WP_005980286.1

4. FORAMD, EC 3.5.1.49
   H2O + Formamide => Formate + Ammonium  (cytosol)
   Genes: WP_005980479.1

5. Glyoxalate carboligase, EC 4.1.1.47
   2 Glyoxylate + H+ => CO2 + 2 Hydroxy 3 oxopropanoate  (cytosol)

6. 2 hydroxy 3 oxopropionate reductase  NAD, EC 1.1.1, 1.1.1.60
   (R)-Glycerate + NAD+ <=> H+ + NADH + 2 Hydroxy 3 oxopropanoate  (cytosol)
   Genes: WP_081443835.1

7. Inositol catabolic reactions  lumped
   ATP + 2-Inosose => ADP + Dihydroxyacetone phosphate + 2 H+ + Malonate semialdehyde  (cytosol)

8. Methyl cis aconitase
   2-Methylcitrate <=> Methylisocitrate  (cytosol)

9. Maltodextrin glucosidase  dextrin
   2 H2O + Dextrin => 2 D-Glucose  (cytosol)
   Genes: WP_005977146.1

Genes: WP_005980286.1, WP_005980479.1, WP_081443835.1, WP_005977146.1

Subsystem: Carbohydrates and related molecules